Organism: Acer truncatum
Source: MapMan bin assignment (PLAZA 5.0)

Genes assigned to this bin (2):
- Atru.chr3.2810
- Atru.chr5.2475

MapMan bin: DNA damage response > DNA repair polymerase activities > DNA polymerase (REV1)
Identifier: 14.2.5
Parent bin: DNA damage response > DNA repair polymerase activities
